A KEGG organism pathway
Organism: Clostridium saccharolyticum WM1 (Prokaryotes > Bacteria > Clostridia > Lacrimispora)
The steps and any description are KEGG's general ones. This genome's genes are matched to them by orthology.

Reaction sequence 1:
(1) L-Glutamate => N-Acetyl-L-glutamate. Acetyl-CoA + L-Glutamate <=> CoA + N-Acetyl-L-glutamate (R00259, EC 2.3.1.1). Catalysed by glutamate N-acetyltransferase / amino-acid N-acetyltransferase: Closa_3285; N-acetylglutamate synthase: Closa_3287.
(2) N-Acetyl-L-glutamate => N-Acetyl-L-glutamate 5-phosphate. ATP + N-Acetyl-L-glutamate <=> ADP + N-Acetyl-L-glutamate 5-phosphate (R02649, EC 2.7.2.8). Catalysed by acetylglutamate kinase: Closa_3284.
(3) N-Acetyl-L-glutamate 5-phosphate => N-Acetyl-L-glutamate 5-semialdehyde. N-Acetyl-L-glutamate 5-semialdehyde + Orthophosphate + NADP+ <=> N-Acetyl-L-glutamate 5-phosphate + NADPH + H+ (R03443, EC 1.2.1.38). Catalysed by N-acetyl-gamma-glutamyl-phosphate reductase: Closa_3288.
(4) N-Acetyl-L-glutamate 5-semialdehyde => N-Acetylornithine. N-Acetylornithine + 2-Oxoglutarate <=> N-Acetyl-L-glutamate 5-semialdehyde + L-Glutamate (R02283, EC 2.6.1.11). Catalysed by acetylornithine/N-succinyldiaminopimelate aminotransferase: Closa_3283.
(5) N-Acetylornithine => L-Ornithine. N-Acetylornithine + H2O <=> Acetate + L-Ornithine (R00669, EC 3.5.1.16). Catalysed by acetylornithine deacetylase: Closa_3275. Alternatively: N-Acetylornithine + L-Glutamate <=> L-Ornithine + N-Acetyl-L-glutamate (R02282, EC 2.3.1.35). Catalysed by glutamate N-acetyltransferase / amino-acid N-acetyltransferase: Closa_3285.

Reaction sequence 2:
(1) Carbamoyl phosphate + L-Ornithine => L-Citrulline. Carbamoyl phosphate + L-Ornithine <=> Orthophosphate + L-Citrulline (R01398, EC 2.1.3.3). Catalysed by ornithine carbamoyltransferase: Closa_2493.
(2) L-Citrulline + L-Aspartate => N-(L-Arginino)succinate. ATP + L-Citrulline + L-Aspartate <=> AMP + Diphosphate + N-(L-Arginino)succinate (R01954, EC 6.3.4.5). Catalysed by argininosuccinate synthase: Closa_3289.
(3) N-(L-Arginino)succinate => L-Arginine + Fumarate. N-(L-Arginino)succinate <=> Fumarate + L-Arginine (R01086, EC 4.3.2.1). Catalysed by argininosuccinate lyase: Closa_0820.

Reaction sequence 3 (genes listed for only part of it):
(1) Ammonia => L-Glutamine. ATP + L-Glutamate + Ammonia <=> ADP + Orthophosphate + L-Glutamine (R00253, EC 6.3.1.2). Catalysed by glutamine synthetase: Closa_0466, Closa_1272.
(2) L-Glutamine => Carbamoyl phosphate. 2 ATP + L-Glutamine + HCO3- + H2O <=> 2 ADP + Orthophosphate + L-Glutamate + Carbamoyl phosphate (R00575, EC 6.3.5.5). Catalysed by carbamoyl-phosphate synthase large subunit: Closa_1282, Closa_3825; carbamoyl-phosphate synthase small subunit: Closa_1281.
(3) Carbamoyl phosphate => L-Citrulline. Reaction R01398 (Closa_2493), as in step 1 of reaction sequence 2.
(4) L-Citrulline => N-(L-Arginino)succinate. Reaction R01954 (Closa_3289), as in step 2 of reaction sequence 2.
(5) N-(L-Arginino)succinate => L-Arginine. Reaction R01086 (Closa_0820), as in step 3 of reaction sequence 2.
(6) L-Arginine => CO2 + Ammonia. Reaction R13308. No gene is listed for this step.

Further reactions:
* N-Acetyl-L-citrulline => L-Citrulline. N-Acetyl-L-citrulline + H2O <=> Acetate + L-Citrulline (R09107, EC 3.5.1.16). Catalysed by acetylornithine deacetylase: Closa_3275.
* Ammonia <=> Carbamoyl phosphate. ATP + Ammonia + HCO3- <=> ADP + Carbamoyl phosphate + H2O (R00150, EC 2.7.2.2). Catalysed by carbamate kinase: Closa_1030, Closa_2519.
* L-Glutamate <=> Ammonia. L-Glutamate + NADP+ + H2O <=> 2-Oxoglutarate + Ammonia + NADPH + H+ (R00248, EC 1.4.1.4). Catalysed by glutamate dehydrogenase (NADP+): Closa_4283.
* L-Glutamine => Ammonia. L-Glutamine + H2O <=> L-Glutamate + Ammonia (R00256, EC 6.3.5.5). Catalysed by carbamoyl-phosphate synthase large subunit: Closa_1282, Closa_3825; carbamoyl-phosphate synthase small subunit: Closa_1281.
* 2-Oxoglutarate => L-Glutamate. L-Alanine + 2-Oxoglutarate <=> Pyruvate + L-Glutamate (R00258, EC 2.6.1.2). Catalysed by alanine-synthesizing transaminase: Closa_2622.
* 2-Oxoglutarate => L-Glutamate. L-Aspartate + 2-Oxoglutarate <=> Oxaloacetate + L-Glutamate (R00355, EC 2.6.1.1). Catalysed by aspartate aminotransferase: Closa_1261.

Name of this pathway: Arginine biosynthesis - Clostridium saccharolyticum WM1
KEGG pathway csh00220
Class: Metabolism > Amino acid metabolism

Modules complete in this genome:
* Ornithine biosynthesis, glutamate => ornithine (M00028)
* Arginine biosynthesis, ornithine => arginine (M00844)
